# Chlorocyclohexane and chlorobenzene degradation - Mycolicibacterium sarraceniae
KEGG pathway msar00361
Organism: Mycolicibacterium sarraceniae (Prokaryotes > Bacteria > Actinomycetota > Mycolicibacterium)
Projected from a reference pathway through KEGG orthologs, so not all of it need apply to this organism.
Class: Metabolism > Xenobiotics biodegradation and metabolism

Reactions:
  1,3,4,6-Tetrachloro-1,4-cyclohexadiene => 2,4,5-Trichloro-2,5-cyclohexadiene-1-ol. 1,3,4,6-Tetrachloro-1,4-cyclohexadiene + H2O <=> 2,4,5-Trichloro-2,5-cyclohexadiene-1-ol + Hydrochloric acid (R05369, EC 3.8.1.5). Catalysed by haloalkane dehalogenase: MSAR_12860.
  2,4,5-Trichloro-2,5-cyclohexadiene-1-ol => 2,5-Dichloro-2,5-cyclohexadiene-1,4-diol. 2,4,5-Trichloro-2,5-cyclohexadiene-1-ol + H2O <=> 2,5-Dichloro-2,5-cyclohexadiene-1,4-diol + Hydrochloric acid (R05370, EC 3.8.1.5). Catalysed by haloalkane dehalogenase: MSAR_12860.
  2,5-Dichloro-carboxymethylenebut-2-en-4-olide => 2,5-Dichloro-4-oxohex-2-enedioate. 2,5-Dichloro-carboxymethylenebut-2-en-4-olide + H2O <=> 2,5-Dichloro-4-oxohex-2-enedioate (R06835, EC 3.1.1.45). Catalysed by carboxymethylenebutenolidase: MSAR_32910, MSAR_39620.
  cis-2-Chloro-4-carboxymethylenebut-2-en-1,4-olide => 2-Chloromaleylacetate. cis-2-Chloro-4-carboxymethylenebut-2-en-1,4-olide + H2O <=> 2-Chloromaleylacetate (R05511, EC 3.1.1.45). Catalysed by carboxymethylenebutenolidase: MSAR_32910, MSAR_39620.
  trans-4-Carboxymethylenebut-2-en-4-olide => 2-Maleylacetate. trans-4-Carboxymethylenebut-2-en-4-olide + H2O <=> 2-Maleylacetate (R06838, EC 3.1.1.45). Catalysed by carboxymethylenebutenolidase: MSAR_32910, MSAR_39620.
  cis-4-Carboxymethylenebut-2-en-4-olide => 2-Maleylacetate. cis-4-Carboxymethylenebut-2-en-4-olide + H2O <=> 2-Maleylacetate (R03893, EC 3.1.1.45). Catalysed by carboxymethylenebutenolidase: MSAR_32910, MSAR_39620.
  Protoanemonin => cis-Acetylacrylate. Protoanemonin + H2O <=> cis-Acetylacrylate (R05510, EC 3.1.1.45). Catalysed by carboxymethylenebutenolidase: MSAR_32910, MSAR_39620.
  beta-1,2,3,4,5,6-Hexachlorocyclohexane => beta-2,3,4,5,6-Pentachlorocyclohexanol. beta-1,2,3,4,5,6-Hexachlorocyclohexane + H2O <=> beta-2,3,4,5,6-Pentachlorocyclohexanol + Hydrochloric acid (R07669, EC 3.8.1.5). Catalysed by haloalkane dehalogenase: MSAR_12860.
  beta-2,3,4,5,6-Pentachlorocyclohexanol => beta-2,3,5,6-Tetrachloro-1,4-cyclohexanediol. beta-2,3,4,5,6-Pentachlorocyclohexanol + H2O <=> beta-2,3,5,6-Tetrachloro-1,4-cyclohexanediol + Hydrochloric acid (R07670, EC 3.8.1.5). Catalysed by haloalkane dehalogenase: MSAR_12860.
  2,3,5-Trichlorodienelactone => 2,3,5-Trichloromaleylacetate. 2,3,5-Trichlorodienelactone + H2O <=> 2,3,5-Trichloromaleylacetate (R09136, EC 3.1.1.45). Catalysed by carboxymethylenebutenolidase: MSAR_32910, MSAR_39620.
